Non-phosphorylated Entner-Doudoroff pathway in Allobacillus halotolerans BCRC 17939

Genome GCF_028743495.1 (Bacilli); 3 of 11 orthologous groups present.

- Gld, Glucose 1-dehydrogenase (COG2303; EC 1.1.5.9): PT602_RS01520 (WP_216687558.1, 583 aa), PT602_RS01735 (WP_216687585.1, 568 aa), PT602_RS08820 (WP_216686921.1, 584 aa), PT602_RS12765 (WP_144162843.1, 561 aa)
  a quinone + D-glucose = D-glucono-1,5-lactone + a quinol
- Gad, Gluconate dehydratase (COG4948; EC 4.2.1.39): PT602_RS10275 (WP_216687350.1, 370 aa), PT602_RS13210 (WP_144163277.1, 367 aa)
  D-gluconate = 2-dehydro-3-deoxy-D-gluconate + H2O
- GarK, Glycerate 2-kinase (COG1929; EC 2.7.1.165): PT602_RS10530 (WP_216687302.1, 379 aa)
  (R)-glycerate + ATP = (2R)-2-phosphoglycerate + ADP + H(+)
Not found in this genome: Gdh (COG1063), Gnl (COG3386), GntK (COG3265), GntF (COG1070), CutA (COG1529), CutB (COG1319), CutC (COG2080), GckA (COG2379)
